MapMan bin: Protein biosynthesis > organelle machinery > mitochondrial ribosome > large ribosomal subunit proteome > component mtRPL2-N-terminal
Species: Brassica oleracea
Database: MapMan bin assignment (PLAZA 5.0)
Identifier: 17.7.1.1.2
Parent bin: Protein biosynthesis > organelle machinery > mitochondrial ribosome > large ribosomal subunit proteome

Genes assigned to this bin (3):
- BolC9t55063H
- BolSC28t60347H
- BolC4t23495H
